A KEGG organism pathway
Organism: Natronoglycomyces albus (Prokaryotes > Bacteria > Actinomycetota > Natronoglycomyces)
Projected from a reference pathway through KEGG orthologs, so not all of it need apply to this organism.

[Reactions]
L-Methionine => S-Adenosyl-L-methionine. Orthophosphate + Diphosphate + S-Adenosyl-L-methionine <=> ATP + L-Methionine + H2O (R00177, EC 2.5.1.6). Catalysed by S-adenosylmethionine synthetase: JQS30_06925.
cis-beta-D-Glucosyl-2-hydroxycinnamate => cis-2-Hydroxycinnamate. cis-beta-D-Glucosyl-2-hydroxycinnamate + H2O <=> cis-2-Hydroxycinnamate + D-Glucose (R04998, EC 3.2.1.21). Catalysed by beta-glucosidase: JQS30_11295.

Name of this pathway: Biosynthesis of various plant secondary metabolites - Natronoglycomyces albus
KEGG pathway nav00999
Class: Metabolism > Biosynthesis of other secondary metabolites
